# ABC transporters - Limosilactobacillus mucosae
KEGG pathway lmu02010
Organism: Limosilactobacillus mucosae (Prokaryotes > Bacteria > Bacilli > Limosilactobacillus)
The steps and any description are KEGG's general ones. This genome's genes are matched to them by orthology.
Class: Environmental Information Processing > Membrane transport

Interactions and regulation (reference wiring, genes placed by orthology)
Orthophosphate is linked to the complex of LBLM1_06495 [pstB]/LBLM1_06500 [pstB] + LBLM1_06485 [pstC] + LBLM1_06480 [pstS] (relation type not given).
L-Glutamine is linked to the complex of LBLM1_10510 [glnQ] + LBLM1_10515 [glnH] (relation type not given).
Spermidine/Putrescine is linked to the complex of LBLM1_00740 [potA] + LBLM1_00745 [potB] + LBLM1_00750 [potC] + LBLM1_00755 [potD] (relation type not given).
L-Cystine is linked to the complex of LBLM1_05055 [tcyC] + LBLM1_05050 [tcyB] + LBLM1_05060 [tcyA] (relation type not given).
S-Methyl-L-cysteine is linked to the complex of LBLM1_04590 [yxeN] + LBLM1_04595 [yxeM] (relation type not given).
Betaine/Choline/L-Proline is linked to the complex of LBLM1_05255 [opuA] + LBLM1_04305 [opuBD]/LBLM1_04315 [opuBD] + LBLM1_04310 [opuC]/LBLM1_05260 [opuC] (relation type not given).
L-Valine/L-Leucine/L-Isoleucine is linked to the complex of LBLM1_10285 [livF] + LBLM1_10290 [livG] + LBLM1_10295 [livM] + LBLM1_10300 [livH] + LBLM1_10305 [livK] (relation type not given).
D-Methionine is linked to the complex of LBLM1_08535 [metN] + LBLM1_08530 [metI] + LBLM1_04425 [metQ]/LBLM1_08540 [metQ] (relation type not given).
Biotin is linked to LBLM1_09340 [bioY] (relation type not given).
Biotin is linked to the complex of LBLM1_00470 [ecfT]/LBLM1_01665 [ecfT] + cbiO + LBLM1_09340 [bioY] + LBLM1_01660 [ecfA2] (relation type not given).

Genes
LBLM1_00755: spermidine/putrescine ABC transporter substrate-binding protein [K11069]
LBLM1_00750: spermidine/purescine ABC transporter permease [K11070]
LBLM1_00745: spermidine/putrescine ABC transporter permease [K11071]
LBLM1_00740: spermidine/putrescine ABC transporter ATP-binding protein [K11072; EC 7.6.2.11]
LBLM1_04310: glycine/betaine ABC transporter substrate-binding protein [K05845]
LBLM1_05260: glycine/betaine ABC transporter permease [K05845]
LBLM1_04305: amino acid ABC transporter permease [K05846]
LBLM1_04315: choline ABC transporter permease [K05846]
LBLM1_05255: glycine/betaine ABC transporter ATP-binding protein [K05847; EC 7.6.2.9]
LBLM1_00560: ribose pyranase [K06726; EC 5.4.99.62]
LBLM1_06480: phosphate ABC transporter substrate-binding protein [K02040]
LBLM1_06485: phosphate ABC transporter permease [K02037]
LBLM1_06495: phosphate ABC transporter ATP-binding protein [K02036; EC 7.3.2.1]
LBLM1_06500: phosphate ABC transporter ATP-binding protein [K02036; EC 7.3.2.1]
LBLM1_10515: glutamine ABC transporter substrate-binding protein [K10036]
LBLM1_10510: peptide ABC transporter ATP-binding protein [K10038; EC 7.4.2.1]
LBLM1_05060: amino acid ABC transporter substrate-binding protein [K02424]
LBLM1_05050: cysteine ABC transporter permease [K10009]
LBLM1_05055: arginine ABC transporter ATP-binding protein [K10010; EC 7.4.2.1]
LBLM1_04595: hypothetical protein [K16961]
LBLM1_04590: transporter [K16962]
LBLM1_10305: branched-chain amino acid ABC transporter substrate-binding protein [K01999]
LBLM1_10300: ABC transporter permease [K01997]
LBLM1_10295: branched-chain amino acid ABC transporter permease [K01998]
LBLM1_10290: branched-chain amino acid ABC transporter ATP-binding protein [K01995]
LBLM1_10285: amino acid ABC transporter ATPase [K01996]
LBLM1_04425: metal ABC transporter substrate-binding protein [K02073]
LBLM1_08540: ABC transporter substrate-binding protein [K02073]
LBLM1_08530: methionine ABC transporter permease [K02072]
LBLM1_08535: methionine ABC transporter ATP-binding protein [K02071]
LBLM1_09340: biotin biosynthesis protein BioY [K03523]
LBLM1_00470: ABC transporter permease [K16785]
LBLM1_01665: cobalt ABC transporter ATP-binding protein [K16785]
cbiO (LBLM1_01655): cobalt transporter ATP-binding subunit [K16786; EC 7.-.-.-]
LBLM1_01660: cobalt ABC transporter [K16787; EC 7.-.-.-]
LBLM1_08700: multidrug ABC transporter ATP-binding protein [K18887]
LBLM1_08695: multidrug ABC transporter ATP-binding protein [K18888]
LBLM1_04125: cysteine ABC transporter ATP-binding protein [K16012]
LBLM1_04120: cysteine ABC transporter ATP-binding protein [K16013]
